A KEGG organism pathway
Organism: Anoplopoma fimbria (sablefish) (Eukaryotes > Animals > Fishes > other Teleostei)
Genes are placed on KEGG's reference pathway by orthology. The organism may not use every step.

Genes:
  pikfyve (129104357): 1-phosphatidylinositol 3-phosphate 5-kinase isoform X1 [K00921; EC 2.7.1.150]
  lipf (129091575): gastric triacylglycerol lipase [K01052; EC 3.1.1.13]
  ppt2b (129097183): lysosomal thioesterase PPT2 [K01074; EC 3.1.2.22]
  ppt1 (129097522): palmitoyl-protein thioesterase 1 [K01074; EC 3.1.2.22]
  129109828: lysosomal thioesterase PPT2-like [K01074; EC 3.1.2.22]
  129109004: N-acetylglucosamine-1-phosphodiester alpha-N-acetylglucosaminidase-like [K01125; EC 3.1.4.45]
  129110039: N-acetylglucosamine-1-phosphodiester alpha-N-acetylglucosaminidase-like [K01125; EC 3.1.4.45]
  galns (129104840): N-acetylgalactosamine-6-sulfatase [K01132; EC 3.1.6.4]
  arsa (129108123): arylsulfatase A [K01134; EC 3.1.6.8]
  129102212: arylsulfatase B-like [K01135; EC 3.1.6.12]
  ids (129090090): iduronate 2-sulfatase [K01136; EC 3.1.6.13]
  gnsb (129102230): glucosamine (N-acetyl)-6-sulfatase (Sanfilippo disease IIID), b [K01137; EC 3.1.6.14]
  gnsa (129112416): N-acetylglucosamine-6-sulfatase [K01137; EC 3.1.6.14]
  129094080: LOW QUALITY PROTEIN: deoxyribonuclease-2-alpha-like [K01158; EC 3.1.22.1]
  dnase2b (129094081): deoxyribonuclease-2-beta [K01158; EC 3.1.22.1]
  129102718: plancitoxin-1-like [K01158; EC 3.1.22.1]
  dnase2 (129109312): deoxyribonuclease-2-alpha isoform X1 [K01158; EC 3.1.22.1]
  neu1 (129097334): sialidase-1 [K01186; EC 3.2.1.18]
  gla (129089646): alpha-galactosidase A [K01189; EC 3.2.1.22]
  manba (129103613): beta-mannosidase [K01192; EC 3.2.1.25]
  gusb (129113403): beta-glucuronidase [K01195; EC 3.2.1.31]
  hyal3 (129099253): hyaluronidase-3 isoform X1 [K01197; EC 3.2.1.35]
  si:dkey-72l14.3 (129099380): LOW QUALITY PROTEIN: glyco_hydro_56 domain-containing protein [K01197; EC 3.2.1.35]
  hyal2b (129105607): hyaluronidase-2 [K01197; EC 3.2.1.35]
  hyal2a (129105784): hyaluronidase-2 [K01197; EC 3.2.1.35]
  hyal1 (129105879): hyaluronidase-1 [K01197; EC 3.2.1.35]
  hyal6 (129108025): hyaluronoglucosaminidase 6 [K01197; EC 3.2.1.35]
  129108438: hyaluronidase-5-like [K01197; EC 3.2.1.35]
  129108671: hyaluronidase-1-like isoform X1 [K01197; EC 3.2.1.35]
  hyal4 (129108799): hyaluronidase-4 [K01197; EC 3.2.1.35]
  129112750: hyaluronidase PH-20-like [K01197; EC 3.2.1.35]
  gba1 (129109099): lysosomal acid glucosylceramidase [K01201; EC 3.2.1.45]
  galcb (129103196): galactocerebrosidase isoform X1 [K01202; EC 3.2.1.46]
  129106998: alpha-N-acetylgalactosaminidase-like [K01204; EC 3.2.1.49]
  129110261: alpha-N-acetylgalactosaminidase-like isoform X1 [K01204; EC 3.2.1.49]
  naglu (129093390): alpha-N-acetylglucosaminidase [K01205; EC 3.2.1.50]
  129097133: tissue alpha-L-fucosidase-like [K01206; EC 3.2.1.51]
  129097369: tissue alpha-L-fucosidase-like [K01206; EC 3.2.1.51]
  fuca2 (129103609): plasma alpha-L-fucosidase isoform X1 [K01206; EC 3.2.1.51]
  129107293: tissue alpha-L-fucosidase-like [K01206; EC 3.2.1.51]
  idua (129101289): alpha-L-iduronidase isoform X1 [K01217; EC 3.2.1.76]
  ctsc (129090456): dipeptidyl peptidase 1 [K01275; EC 3.4.14.1]
  tpp1 (129103398): tripeptidyl-peptidase 1 [K01279; EC 3.4.14.9]
  ctsba (129099445): cathepsin B [K01363; EC 3.4.22.1]
  129106843: cathepsin B-like isoform X1 [K01363; EC 3.4.22.1]
  cts12 (129094206): procathepsin L [K01365; EC 3.4.22.15]
  ctsla (129100712): cathepsin La [K01365; EC 3.4.22.15]
  ctsl.1 (129102989): cathepsin L.1 [K01365; EC 3.4.22.15]
  129104763: pro-cathepsin H-like [K01366; EC 3.4.22.16]
  129107893: pro-cathepsin H-like [K01366; EC 3.4.22.16]
  129097576: cathepsin S-like [K01368; EC 3.4.22.27]
  ctss2.1 (129109044): cathepsin S, ortholog2, tandem duplicate 1 [K01368; EC 3.4.22.27]
  lgmn (129103175): legumain [K01369; EC 3.4.22.34]
  ctss1 (129097575): cathepsin S, ortholog 1 isoform X1 [K01371; EC 3.4.22.38]
  ctsk (129110242): cathepsin K [K01371; EC 3.4.22.38]
  ctsf (129090080): cathepsin F [K01373; EC 3.4.22.41]
  ctso (129090210): cathepsin O isoform X1 [K01374; EC 3.4.22.42]
  napsa (129097914): napsin-A [K01379; EC 3.4.23.5]
  129101026: LOW QUALITY PROTEIN: cathepsin D-like [K01379; EC 3.4.23.5]
  nots (129112426): nothepsin [K01382; EC 3.4.23.34]
  aga (129090008): N(4)-(beta-N-acetylglucosaminyl)-L-asparaginase [K01444; EC 3.5.1.26]
  sgsh (129096450): N-sulphoglucosamine sulphohydrolase [K01565; EC 3.10.1.1]
  atp6v1h (129114400): V-type proton ATPase subunit H [K02144]
  atp6v1ab (129110452): LOW QUALITY PROTEIN: V-type proton ATPase catalytic subunit A [K02145; EC 7.1.2.2]
  129113207: V-type proton ATPase catalytic subunit A-like [K02145; EC 7.1.2.2]
  129089338: V-type H+-transporting ATPase subunit d [K02146]
  129099068: V-type H+-transporting ATPase subunit d [K02146]
  atp6v1b2a (129091922): V-type proton ATPase subunit B, kidney isoform [K02147]
  atp6v1c1b (129097267): V-type proton ATPase subunit C 1-B [K02148]
  129103862: V-type H+-transporting ATPase subunit C [K02148]
  129109201: V-type H+-transporting ATPase subunit C [K02148]
  atp6v1d (129107080): V-type proton ATPase subunit D [K02149]
  atp6v1e1a (129108246): V-type proton ATPase subunit E 1a [K02150]
  atp6v1e1b (129112331): V-type proton ATPase subunit E 1 [K02150]
  atp6v1f (129112239): V-type proton ATPase subunit F [K02151]
  atp6v1g1 (129102722): V-type proton ATPase subunit G 1 [K02152]
  atp6v0e1 (129090066): V-type proton ATPase subunit e 1 [K02153]
  atp6v0e2 (129095610): ATPase H+ transporting V0 subunit e2 [K02153]
  tcirg1b (129089805): T cell immune regulator 1, ATPase H+ transporting V0 subunit a3b [K02154]
  129093052: V-type proton ATPase 116 kDa subunit a 1-like isoform X1 [K02154]
  atp6v0a1a (129097932): V-type proton ATPase 116 kDa subunit a isoform X1 [K02154]
  atp6v0a2b (129100803): V-type proton ATPase 116 kDa subunit a [K02154]
  atp6v0a2a (129102018): V-type proton ATPase 116 kDa subunit a 2 [K02154]
  atp6v0cb (129091552): ATPase H+ transporting V0 subunit cb [K02155]
  atp6v0ca (129098522): ATPase H+ transporting V0 subunit ca [K02155]
  atp6v0b (129112791): V-type proton ATPase 21 kDa proteolipid subunit [K03661]
  atp6ap1b (129099848): V-type proton ATPase subunit S1b [K03662]
  atp6ap1a (129100008): ATPase H+ transporting accessory protein 1a [K03662]
  lamtor3 (129103410): ragulator complex protein LAMTOR3 [K04370]
  clta (129095306): LOW QUALITY PROTEIN: clathrin light chain A [K04644]
  cltb (129089857): clathrin light chain B [K04645]
  cltcl1 (129100770): clathrin heavy chain 1 [K04646]
  129104287: clathrin heavy chain 1-like [K04646]
  cltca (129113997): clathrin, heavy chain a (Hc) [K04646]
  mcoln1a (129095490): mucolipin-1a [K04992]
  mcoln1b (129098984): mucolipin-1b [K04992]
  mcoln2 (129094546): mucolipin-2 [K04993]
  mcoln3a (129088768): mucolipin-3 [K04994]
  mcoln3b (129094293): mucolipin-3 isoform X1 [K04994]
  clcn7 (129098081): H(+)\/Cl(-) exchange transporter 7 isoform X1 [K05016]
  tlr3 (129095929): toll-like receptor 3 [K05401]
  tlr9 (129099715): toll-like receptor 7 [K05404]
  tlr7 (129104153): toll-like receptor 7 [K05404]
  abca2 (129100687): ATP-binding cassette sub-family A member 2 [K05642]
  abca5 (129091201): ATP-binding cassette sub-family A member 5 isoform X1 [K05648]
  abcb9 (129093134): ATP-binding cassette sub-family B member 9 [K05656]
  pla2g15 (129108287): group XV phospholipase A2 [K06129; EC 3.1.1.5]
  129091815: CD63 antigen-like [K06497]
  cd63 (129100397): CD63 antigen [K06497]
  cd68 (129093506): LOW QUALITY PROTEIN: macrosialin [K06501]
  lamp2 (129089672): lysosome-associated membrane glycoprotein 2 isoform X1 [K06528]
  lamp1b (129104299): lysosome-associated membrane glycoprotein 1b [K06528]
  lamp1a (129104386): lysosome-associated membrane glycoprotein 1a [K06528]
  cd164 (129107149): CD164 antigen [K06546]
  lamp3 (129094818): lysosome-associated membrane glycoprotein 3 isoform X1 [K06562]
  igf2r (129106802): cation-independent mannose-6-phosphate receptor [K06564]
  mtor (129099278): serine/threonine-protein kinase mTOR isoform X1 [K07203; EC 2.7.11.1]
  rptor (129095641): regulatory-associated protein of mTOR isoform X1 [K07204]
  129105393: ras-related protein rab7-like [K07897; EC 3.6.5.2]
  129105747: ras-related protein rab7 [K07897; EC 3.6.5.2]
  si:dkey-13a21.4 (129106456): ras-related protein rab7 [K07897; EC 3.6.5.2]
  129100330: ADP-ribosylation factor-like protein 8A [K07955]
  arl8bb (129105625): ADP-ribosylation factor-like 8Bb [K07955]
  arl8ba (129105726): ADP-ribosylation factor-like protein 8B-A [K07955]
  slc2a6 (129098530): solute carrier family 2, facilitated glucose transporter member 6 [K08144]
  gnptab (129112348): N-acetylglucosamine-1-phosphotransferase subunits alpha/beta [K08239; EC 2.7.8.17]
  mlst8 (129091441): target of rapamycin complex subunit lst8 [K08266]
  bloc1s4 (129096795): biogenesis of lysosome-related organelles complex 1 subunit 4 [K08366]
  stx17 (129109634): syntaxin-17 [K08491]
  snap29 (129101473): synaptosomal-associated protein 29 [K08509]
  129100691: vesicle-associated membrane protein 8-like [K08512]
  129101165: vesicle-associated membrane protein 8-like [K08512]
  si:ch73-234b20.5 (129102438): vesicle-associated membrane protein 8 isoform X1 [K08512]
  vamp7 (129090405): vesicle-associated membrane protein 7 [K08515]
  129090223: cathepsin Z-like [K08568; EC 3.4.18.1]
  ctsz (129105545): cathepsin Z [K08568; EC 3.4.18.1]
  129115647: cathepsin Z [K08568; EC 3.4.18.1]
  tfe3a (129099698): transcription factor E3a [K09105]
  tfe3b (129105624): transcription factor E3b isoform X1 [K09105]
  129099280: LOW QUALITY PROTEIN: microphthalmia-associated transcription factor-like [K09455]
  mitfa (129105348): melanocyte inducing transcription factor a isoform X1 [K09455]
  gnptg (129091110): N-acetylglucosamine-1-phosphate transferase, gamma subunit [K10087]
  m6pr (129109561): cation-dependent mannose-6-phosphate receptor [K10089]
  129104154: toll-like receptor 8 [K10170]
  si:dkey-192p21.6 (129092772): heparan-alpha-glucosaminide N-acetyltransferase [K10532; EC 2.3.1.78]
  hgsnat (129096223): heparan-alpha-glucosaminide N-acetyltransferase isoform X1 [K10532; EC 2.3.1.78]
  telo2 (129091163): LOW QUALITY PROTEIN: telomere length regulation protein TEL2 homolog [K11137]
  ap2a1 (129098548): AP-2 complex subunit alpha-2 isoform X1 [K11824]
  129100686: AP-2 complex subunit alpha-2-like isoform X1 [K11824]
  ap2b1 (129113099): AP-2 complex subunit beta [K11825]
  ap2m1b (129091182): LOW QUALITY PROTEIN: AP-2 complex subunit mu-B [K11826]
  129113211: AP-2 complex subunit mu-A-like [K11826]
  ap2s1 (129113458): AP-2 complex subunit sigma [K11827]
  slc17a5 (129092023): sialin [K12301]
  si:ch1073-513e17.1 (129097083): sialin [K12301]
  entpd4 (129101234): ectonucleoside triphosphate diphosphohydrolase 4 isoform X1 [K12305; EC 3.6.1.6]
  mfsd8l2 (129089234): major facilitator superfamily domain-containing protein 8 [K12307]
  mfsd8 (129093357): major facilitator superfamily domain-containing protein 8 [K12307]
  mfsd8l1 (129094898): major facilitator superfamily domain-containing protein 8 [K12307]
  glb1 (129095225): beta-galactosidase isoform X1 [K12309; EC 3.2.1.23]
  ctbs (129094622): di-N-acetylchitobiase [K12310; EC 3.2.1.-]
  man2b1 (129095809): lysosomal alpha-mannosidase [K12311; EC 3.2.1.24]
  gaa2 (129095552): LOW QUALITY PROTEIN: lysosomal alpha-glucosidase [K12316; EC 3.2.1.20]
  gaa (129098170): lysosomal alpha-glucosidase isoform X1 [K12316; EC 3.2.1.20]
  asah1b (129095951): acid ceramidase [K12348; EC 3.5.1.23]
  smpd1 (129113231): sphingomyelin phosphodiesterase [K12350; EC 3.1.4.12]
  cln6a (129104746): ceroid-lipofuscinosis neuronal protein 6 [K12359]
  cln6b (129108649): ceroid-lipofuscinosis neuronal protein 6 [K12359]
  cln8 (129103559): protein CLN8 [K12360]
  hexb (129102168): beta-hexosaminidase subunit beta isoform X1 [K12373; EC 3.2.1.52]
  hexa (129108064): beta-hexosaminidase subunit alpha [K12373; EC 3.2.1.52]
  psap (129092099): prosaposin [K12382]
  sftpbb (129101246): surfactant protein Bb isoform X1 [K12382]
  sftpba (129102092): prosaposin [K12382]
  gm2a (129090299): ganglioside GM2 activator [K12383]
  scarb2a (129101199): lysosome membrane protein 2 [K12384]
  scarb2c (129102090): lysosome membrane protein 2 [K12384]
  129102360: lysosome membrane protein 2 [K12384]
  npc1 (129088894): LOW QUALITY PROTEIN: NPC intracellular cholesterol transporter 1 [K12385]
  ctns (129089433): cystinosin [K12386]
  laptm4b (129097349): lysosomal-associated transmembrane protein [K12387]
  laptm4a (129107362): lysosomal-associated transmembrane protein [K12387]
  129109899: lysosomal-associated transmembrane protein [K12387]
  sort1b (129099354): sortilin [K12388]
  129105635: sortilin [K12388]
  si:dkey-159a18.1 (129112450): sortilin [K12388]
  cln3 (129099138): battenin [K12389]
  cln5 (129104599): ceroid-lipofuscinosis neuronal protein 5 [K12390]
  ap1g1 (129101447): AP-1 complex subunit gamma-1 [K12391]
  ap1g2 (129110850): AP-1 complex subunit gamma-like 2 [K12391]
  ap1b1 (129101014): AP-1 complex subunit beta-1 isoform X1 [K12392]
  ap1m3 (129094399): adaptor related protein complex 1 subunit mu 3 [K12393]
  ap1m2 (129095421): AP-1 complex subunit mu-2 isoform X1 [K12393]
  ap1m1 (129113304): AP-1 complex subunit mu-1 isoform X1 [K12393]
  ap1s1 (129093279): AP-1 complex subunit sigma-1A [K12394]
  129094371: AP-1 complex subunit sigma-2-like [K12394]
  ap1s2 (129102871): AP-1 complex subunit sigma-2 [K12394]
  ap1s3b (129112533): AP-1 complex subunit sigma-3b isoform X1 [K12394]
  ap1s3a (129093609): AP-1 complex subunit sigma-3a [K12395]
  ap3d1 (129094868): AP-3 complex subunit delta-1 isoform X1 [K12396]
  ap3b1a (129102171): AP-3 complex subunit beta-1 [K12397]
  129108000: AP-3 complex subunit beta-2 [K12397]
  ap3m1 (129092250): AP-3 complex subunit mu-1 [K12398]
  ap3m2 (129101195): AP-3 complex subunit mu-2 [K12398]
  129100899: AP-3 complex subunit sigma-1 [K12399]
  ap3s2 (129103365): AP-3 complex subunit sigma-2 [K12399]
  ap4e1 (129108003): AP-4 complex subunit epsilon-1 [K12400]
  ap4b1 (129099806): AP-4 complex subunit beta-1 [K12401]
  ap4m1 (129113278): AP-4 complex subunit mu-1 [K12402]
  ap4s1 (129103242): AP-4 complex subunit sigma-1 [K12403]
  129095680: ADP-ribosylation factor-binding protein GGA3-like isoform X1 [K12404]
  gga3a (129095954): ADP-ribosylation factor-binding protein GGA3a [K12404]
  129096440: ADP-ribosylation factor-binding protein GGA1-like [K12404]
  129098816: LOW QUALITY PROTEIN: ADP-ribosylation factor-binding protein GGA3-like [K12404]
  129099052: ADP-ribosylation factor-binding protein GGA1-like [K12404]
  si:ch211-122f10.4 (129099731): cathepsin A-like [K13289; EC 3.4.16.5]
  ctsa (129105724): lysosomal protective protein [K13289; EC 3.4.16.5]
  129103247: NPC intracellular cholesterol transporter 2-like isoform X1 [K13443]
  sumf1 (129105845): formylglycine-generating enzyme [K13444; EC 1.8.3.7]
  tpcn2 (129102198): two pore channel protein 2 [K14077]
  slc36a1 (129090279): proton-coupled amino acid transporter 1 isoform X1 [K14209]
  acp5a (129095449): tartrate-resistant acid phosphatase type 5a isoform X1 [K14379; EC 3.1.3.2]
  acp5b (129110420): tartrate-resistant acid phosphatase type 5b [K14379; EC 3.1.3.2]
  acp2 (129111729): lysosomal acid phosphatase [K14410; EC 3.1.3.2]
  slc15a4 (129100917): solute carrier family 15 member 4 [K14638]
  slc38a9 (129102427): neutral amino acid transporter 9 [K14995]
  129092129: equilibrative nucleoside transporter 1-like [K15014]
  slc29a3 (129092418): equilibrative nucleoside transporter 3 [K15014]
  129093630: equilibrative nucleoside transporter 2 isoform X1 [K15014]
  129095711: equilibrative nucleoside transporter 1-like [K15014]
  129096283: equilibrative nucleoside transporter 2-like [K15014]
  tfeb (129105759): transcription factor EB [K15590]
  akt1s1 (129098640): uncharacterized protein akt1s1 [K16184]
  rraga (129113502): ras-related GTP-binding protein A [K16185]
  rragcb (129097520): ras-related GTP binding Cb [K16186]
  rragd (129103556): ras-related GTP-binding protein D [K16186]
  rragca (129109422): ras-related GTP binding Ca [K16186]
  lamtor5 (129100118): ragulator complex protein LAMTOR5 [K16344]
  bloc1s2 (129094907): biogenesis of lysosome-related organelles complex 1 subunit 2 [K16750]
  tpcn1 (129100866): LOW QUALITY PROTEIN: two pore channel protein 1 [K16896]
  vps26b (129090100): vacuolar protein sorting-associated protein 26B [K18466]
  vps26a (129099383): vacuolar protein sorting-associated protein 26A [K18466]
  129113618: vacuolar protein sorting-associated protein 26B-like [K18466]
  vps29 (129103839): vacuolar protein sorting-associated protein 29 isoform X1 [K18467]
  vps35 (129100259): vacuolar protein sorting-associated protein 35 [K18468]
  ap5b1 (129106083): AP-5 complex subunit beta-1 [K19022]
  ap5s1 (129103833): AP-5 complex subunit sigma-1 [K19024]
  ap5z1 (129098704): AP-5 complex subunit zeta-1 [K19025]
  spg11 (129108647): spatacsin [K19026]
  zfyve26 (129103974): zinc finger FYVE domain-containing protein 26 [K19027]
  si:dkeyp-75b4.8 (129095219): lipopolysaccharide-induced tumor necrosis factor-alpha factor [K19363]
  129096336: LITAF domain-containing protein-like [K19363]
  129098527: LITAF domain-containing protein-like [K19363]
  vps13a (129101047): LOW QUALITY PROTEIN: vacuolar protein sorting-associated protein 13A [K19525]
  129108004: LOW QUALITY PROTEIN: intermembrane lipid transfer protein VPS13C-like [K19525]
  snapin (129097304): SNARE-associated protein Snapin [K20002]
  osbpl1a (129094616): oxysterol-binding protein-related protein 1 isoform X1 [K20174]
  129099431: oxysterol-binding protein-related protein 2-like isoform X1 [K20174]
  129099675: oxysterol-binding protein-related protein 2-like [K20174]
  129110836: oxysterol-binding protein-related protein 1-like isoform X1 [K20174]
  vps11 (129113229): vacuolar protein sorting-associated protein 11 homolog [K20179]
  vps16 (129111538): vacuolar protein sorting-associated protein 16 homolog [K20180]
  vps18 (129107076): vacuolar protein sorting-associated protein 18 homolog [K20181]
  vps33a (129101272): vacuolar protein sorting-associated protein 33A [K20182]
  vps39 (129103219): vam6/Vps39-like protein [K20183]
  vps41 (129110491): vacuolar protein sorting-associated protein 41 homolog [K20184]
  bloc1s1 (129106030): biogenesis of lysosome-related organelles complex 1 subunit 1 [K20185]
  bloc1s3 (129095226): biogenesis of lysosome-related organelles complex 1 subunit 3 [K20186]
  bloc1s5 (129110977): biogenesis of lysosome-related organelles complex 1 subunit 5 [K20187]
  bloc1s6 (129099943): biogenesis of lysosome-related organelles complex 1 subunit 6 isoform X1 [K20188]
  dtnbp1b (129097220): dystrobrevin binding protein 1b isoform X1 [K20189]
  129099510: dysbindin-like [K20189]
  129106281: dysbindin-like [K20189]
  129109460: dysbindin-A-like isoform X1 [K20189]
  lamtor1 (129114115): ragulator complex protein LAMTOR1 [K20397]
  lamtor2 (129109792): ragulator complex protein LAMTOR2 [K20398]
  lamtor4 (129112240): ragulator complex protein LAMTOR4 [K20399]
  si:dkeyp-97e7.9 (129105638): DEP domain-containing mTOR-interacting protein [K20402]
  deptor (129109631): DEP domain-containing mTOR-interacting protein [K20402]
  tti1 (129099725): TELO2-interacting protein 1 homolog [K20403]
  129093558: oxysterol-binding protein 1-like [K20456]
  129095844: oxysterol-binding protein 1-like isoform X1 [K20456]
  osbpl7 (129091388): oxysterol-binding protein-related protein 7 [K20463]
  129096823: oxysterol-binding protein-related protein 3-like isoform X1 [K20463]
  129097961: oxysterol-binding protein-related protein 7-like isoform X1 [K20463]
  osbpl6 (129104176): oxysterol-binding protein-related protein 6 [K20463]
  osbpl3b (129109130): oxysterol-binding protein-related protein 3 isoform X1 [K20463]
  osbpl5 (129107821): oxysterol-binding protein-related protein 5 isoform X1 [K20464]
  kxd1 (129108907): kxDL motif-containing protein 1 [K20818]
  borcs5 (129108775): BLOC-1-related complex subunit 5 [K20819]
  borcs6 (129099966): BLOC-1 related complex subunit 6 isoform X1 [K20820]
  borcs7 (129092551): BLOC-1-related complex subunit 7 isoform X1 [K20821]
  borcs8 (129094501): BLOC-1-related complex subunit 8 isoform X1 [K20822]
  129099244: natural resistance-associated macrophage protein 2-like [K21398]
  129105272: natural resistance-associated macrophage protein 2-like isoform X1 [K21398]
  fig4a (129107114): LOW QUALITY PROTEIN: polyphosphoinositide phosphatase [K22913; EC 3.1.3.-]
  plekhm1 (129091637): pleckstrin homology domain-containing family M member 1 [K23282]
  ostm1 (129107285): osteopetrosis-associated transmembrane protein 1 [K23863]
  dmxl2 (129098814): dmX-like protein 2 isoform X1 [K24155]
  129101747: dmX-like protein 1 isoform X1 [K24155]
  rogdi (129098468): protein rogdi [K24628]
  129102123: WD repeat-containing protein 7 isoform X1 [K24738]
  tmem175 (129101310): endosomal\/lysosomal proton channel TMEM175 [K24915]
  si:ch211-15d5.11 (129103222): nuclear receptor coactivator 7 isoform X1 [K25442]
  ncoa7b (129107137): nuclear receptor coactivator 7 isoform X1 [K25442]
  lyset (129107344): lysosomal enzyme trafficking factor [K26747]
  129092701: LOW QUALITY PROTEIN: integral membrane protein GPR155-like [K28455]
  gpr155a (129104400): integral membrane protein GPR155 [K28455]
  lamp5 (129107498): lysosome-associated membrane glycoprotein 5 [K28774]

Name of this pathway: Lysosome - Anoplopoma fimbria (sablefish)
KEGG pathway afb04142
Class: Cellular Processes > Transport and catabolism

Lysosomes are membrane-delimited organelles in animal cells serving as the cell's main digestive compartment to which all sorts of macromolecules are delivered for degradation. They contain more than 40 hydrolases in an acidic environment (pH of about 5). After synthesis in the ER, lysosomal enzymes are decorated with mannose-6-phosphate residues, which are recognized by mannose-6-phosphate receptors in the trans-Golgi network. They are packaged into clathrin-coated vesicles and are transported to late endosomes. Substances for digestion are acquired by the lysosomes via a series of processes including endocytosis, phagocytosis, and autophagy.
